Glycine biosynthesis in Brenneria rubrifaciens

Class: Amino-acid biosynthesis. Proteins placed by automatic annotation (unreviewed entries).

Sub-pathway: glycine from L-serine
Step 1 of 1: glycine hydroxymethyltransferase (EC 2.1.2.1). Genes: glyA (EH207_12925, A0A4P8QV19)
  (6R)-5,10-methylene-5,6,7,8-tetrahydrofolate + glycine + H2O = (6S)-5,6,7,8-tetrahydrofolate + L-serine [RHEA:15481]
